One subsystem of EMBL GEMs Bradyrhizobium lablabi GAS499, a genome-scale metabolic model of Bradyrhizobium lablabi GAS499: 16 reactions and 21 genes.
The model file names no subsystems; reactions are grouped by the subsystem or pathway that their identifiers have in BiGG, VMH, KEGG or MetaCyc, so a group may be only a fragment of its pathway.

reaction | equation | compartment | EC | gene rule | PMID
Phosphoribosylpyrophosphate synthetase | ATP + Alpha-D-Ribose 5-phosphate ⇌ AMP + H+ + 5-Phospho-alpha-D-ribose 1-diphosphate | cytosol | 2.7.6.1 | WP_079545365.1 | -
ATP phosphoribosyltransferase | ATP + 5-Phospho-alpha-D-ribose 1-diphosphate → Diphosphate + 1-(5-Phosphoribosyl)-ATP | cytosol | 2.4.2.17 | WP_079542613.1 | -
Phosphoribosyl-ATP pyrophosphatase | H2O + 1-(5-Phosphoribosyl)-ATP → H+ + Diphosphate + 1-(5-Phosphoribosyl)-AMP | cytosol | 3.6.1.31 | WP_079540437.1 or WP_079542153.1 or WP_079543763.1 | -
Phosphoribosyl-AMP cyclohydrolase | H2O + 1-(5-Phosphoribosyl)-AMP → 1-(5-Phosphoribosyl)-5-[(5-phosphoribosylamino)methylideneamino]imidazole-4-carboxamide | cytosol | 3.5.4.19 | WP_079540437.1 or WP_079542153.1 or WP_079543763.1 | -
1-(5-phosphoribosyl)-5-[(5-phosphoribosylamino)methylideneamino)imidazole-4-carboxamide isomerase | 1-(5-Phosphoribosyl)-5-[(5-phosphoribosylamino)methylideneamino]imidazole-4-carboxamide ⇌ 5-[(5-phospho-1-deoxyribulos-1-ylamino)methylideneamino]-1-(5-phosphoribosyl)imidazole-4-carboxamide | cytosol | 5.3.1.16 | WP_079540441.1 | -
Imidazole-glycerol-3-phosphate synthase | L-Glutamine + 5-[(5-phospho-1-deoxyribulos-1-ylamino)methylideneamino]-1-(5-phosphoribosyl)imidazole-4-carboxamide → 5-Amino-1-(5-Phospho-D-ribosyl)imidazole-4-carboxamide + D-erythro-1-(Imidazol-4-yl)glycerol 3-phosphate + L-Glutamate + H+ | cytosol | 4.1.3.- | WP_079540439.1 and WP_079540443.1 | -
Imidazoleglycerol-phosphate dehydratase | D-erythro-1-(Imidazol-4-yl)glycerol 3-phosphate → H2O + 3-(Imidazol-4-yl)-2-oxopropyl phosphate | cytosol | 4.2.1.19 | WP_079540448.1 | -
Histidinol-phosphate transaminase | L-Glutamate + 3-(Imidazol-4-yl)-2-oxopropyl phosphate → 2-Oxoglutarate + L-Histidinol phosphate | cytosol | 2.6.1.9 | WP_079542400.1 or WP_079544024.1 | -
Histidinol-phosphatase | H2O + L-Histidinol phosphate → L-Histidinol + Phosphate | cytosol | 3.1.3.15 | WP_079538739.1 or WP_079540448.1 | -
Histidinol dehydrogenase | H2O + L-Histidinol + 2 Nicotinamide adenine dinucleotide → 3 H+ + L-Histidine + 2 Nicotinamide adenine dinucleotide - reduced | cytosol | 1.1.1.23 | WP_079542016.1 | -
Histidase r | L-Histidine → Ammonium + Urocanate | cytosol | 4.3.1.3 | WP_079543064.1 or WP_079543517.1 | -
Urocanase | H2O + Urocanate → 4-Imidazolone-5-propanoate | cytosol | 4.2.1.49 | WP_079543051.1 or WP_079543055.1 | -
Imidazolonepropionase | H2O + 4-Imidazolone-5-propanoate → H+ + N-Formimidoyl-L-glutamate | cytosol | 3.5.2.7 | WP_079543056.1 or WP_079544659.1 | -
Formimidoylglutamase | H+ + H2O + N-Formimidoyl-L-glutamate → L-Glutamate + Formamide | cytosol | 3.5.3.8 | - | -
FORGLUIH | 2 H+ + H2O + N-Formimidoyl-L-glutamate → Ammonia + N-Formyl-L-glutamate | cytosol | 3.5.3.13 | WP_079543057.1 | -
N-Formyl-L-glutamate amidohydrolase | H2O + N-Formyl-L-glutamate → Formate + L-Glutamate + 2 H+ | cytosol | 3.5.1.68 | WP_079542505.1 | -

Subsystem: Histidine metabolism